One subsystem of Path2Models BMID000000142021, a genome-scale metabolic model of Pyrobaculum oguniense (strain DSM 13380 / JCM 10595 / TE7): 7 reactions and 2 genes.
The model assigns no subsystems; reactions are grouped by the KEGG pathway of their KEGG reaction, so a group may be only a fragment of its pathway. Arrows are two-way because the pipeline did not curate directions.

1. Geranylgeranyl-diphosphate:geranylgeranyl-diphosphate geranylgeranyltransferase, EC 2.5.1.32, 2.5.1.99
   2 Geranylgeranyl diphosphate ⇌ diphosphate(3-) + (1R,2R,3R)-prephytoene diphosphate  (intracellular)
   Genes: Pogu_1957

2. prephytoene diphosphate:geranylgeranyl-diphosphate geranylgeranyltransferase, EC 2.5.1.32
   diphosphate(3-) + 15-cis-phytoene ⇌ (1R,2R,3R)-prephytoene diphosphate  (intracellular)
   Genes: Pogu_1957

3. prephytoene diphosphate:geranylgeranyl-diphosphate geranylgeranyltransferase, EC 2.5.1.32, 2.5.1.99
   diphosphate(3-) + all-trans-phytoene ⇌ (1R,2R,3R)-prephytoene diphosphate  (intracellular)
   Genes: Pogu_1957

4. 15-cis-phytoene:acceptor oxidoreductase, EC 1.3.99.-, 1.3.99.28, 1.3.99.29, 1.3.99.30, 1.3.99.31
   15-cis-phytoene + an oxidized electron acceptor ⇌ all-trans-phytofluene + AH2  (intracellular)
   Genes: Pogu_1958

5. 15-cis-phytoene:acceptor oxidoreductase, EC 1.3.5.5, 1.3.99.-, 1.3.99.28, 1.3.99.29, 1.3.99.30, 1.3.99.31
   all-trans-zeta-carotene + AH2 ⇌ all-trans-phytofluene + an oxidized electron acceptor  (intracellular)
   Genes: Pogu_1958

6. Neurosporene, hydrogen-donor:oxygen oxidoreductase, EC 1.3.5.6, 1.3.99.26, 1.3.99.30, 1.3.99.31
   2 H2O + lycopene + an oxidized electron acceptor ⇌ AH2 + dioxygen + neurosporene  (intracellular)
   Genes: Pogu_1958

7. zeta-Carotene, hydrogen-donor:oxygen oxidoreductase, EC 1.3.5.6, 1.3.99.26, 1.3.99.28, 1.3.99.30, 1.3.99.31
   2 H2O + an oxidized electron acceptor + neurosporene ⇌ all-trans-zeta-carotene + AH2 + dioxygen  (intracellular)
   Genes: Pogu_1958

Subsystem: Carotenoid biosynthesis